A KEGG organism pathway
Organism: Fannyhessea vaginae (Prokaryotes > Bacteria > Actinomycetota > Fannyhessea)
Derived from the reference map by orthology, which does not show that the pathway is active here.

Genes:
  rpsA (I6G91_02930): 30S ribosomal protein S1 [K02945]
  rpsB (I6G91_02150): 30S ribosomal protein S2 [K02967]
  rpsC (I6G91_05450): 30S ribosomal protein S3 [K02982]
  rpsD (I6G91_05580): 30S ribosomal protein S4 [K02986]
  rpsE (I6G91_05530): 30S ribosomal protein S5 [K02988]
  I6G91_04785: 30S ribosomal protein S6 [K02990]
  rpsG (I6G91_05380): 30S ribosomal protein S7 [K02992]
  rpsH (I6G91_05515): 30S ribosomal protein S8 [K02994]
  rpsI (I6G91_03815): 30S ribosomal protein S9 [K02996]
  rpsJ (I6G91_05390): 30S ribosomal protein S10 [K02946]
  rpsK (I6G91_05575): 30S ribosomal protein S11 [K02948]
  I6G91_05375: 30S ribosomal protein S12 [K02950]
  rpsM (I6G91_05570): 30S ribosomal protein S13 [K02952]
  I6G91_05510: type Z 30S ribosomal protein S14 [K02954]
  rpsO (I6G91_01880): 30S ribosomal protein S15 [K02956]
  rpsP (I6G91_02790): 30S ribosomal protein S16 [K02959]
  rpsQ (I6G91_05465): 30S ribosomal protein S17 [K02961]
  I6G91_04775: 30S ribosomal protein S18 [K02963]
  rpsS (I6G91_05440): 30S ribosomal protein S19 [K02965]
  rpsT (I6G91_01820): 30S ribosomal protein S20 [K02968]
  rplA (I6G91_05340): 50S ribosomal protein L1 [K02863]
  rplB (I6G91_05435): 50S ribosomal protein L2 [K02886]
  rplC (I6G91_05420): 50S ribosomal protein L3 [K02906]
  rplD (I6G91_05425): 50S ribosomal protein L4 [K02926]
  rplE (I6G91_05505): 50S ribosomal protein L5 [K02931]
  rplF (I6G91_05520): 50S ribosomal protein L6 [K02933]
  rplL (I6G91_05350): 50S ribosomal protein L7/L12 [K02935]
  rplI (I6G91_04770): 50S ribosomal protein L9 [K02939]
  I6G91_05345: 50S ribosomal protein L10 [K02864]
  rplK (I6G91_05335): 50S ribosomal protein L11 [K02867]
  rplM (I6G91_03820): 50S ribosomal protein L13 [K02871]
  rplN (I6G91_05470): 50S ribosomal protein L14 [K02874]
  rplO (I6G91_05540): 50S ribosomal protein L15 [K02876]
  rplP (I6G91_05455): 50S ribosomal protein L16 [K02878]
  rplQ (I6G91_05590): 50S ribosomal protein L17 [K02879]
  I6G91_05525: 50S ribosomal protein L18 [K02881]
  rplS (I6G91_02185): 50S ribosomal protein L19 [K02884]
  rplT (I6G91_00135): 50S ribosomal protein L20 [K02887]
  rplU (I6G91_02445): 50S ribosomal protein L21 [K02888]
  rplV (I6G91_05445): 50S ribosomal protein L22 [K02890]
  rplW (I6G91_05430): 50S ribosomal protein L23 [K02892]
  rplX (I6G91_05475): 50S ribosomal protein L24 [K02895]
  rpmA (I6G91_02440): 50S ribosomal protein L27 [K02899]
  I6G91_02645: 50S ribosomal protein L28 [K02902]
  rpmC (I6G91_05460): 50S ribosomal protein L29 [K02904]
  rpmD (I6G91_05535): 50S ribosomal protein L30 [K02907]
  rpmE (I6G91_03980): 50S ribosomal protein L31 [K02909]
  rpmF (I6G91_02575): 50S ribosomal protein L32 [K02911]
  rpmG (I6G91_05315): 50S ribosomal protein L33 [K02913]
  rpmH (I6G91_04870): 50S ribosomal protein L34 [K02914]
  rpmI (I6G91_00130): 50S ribosomal protein L35 [K02916]
  rpmJ (I6G91_05565): 50S ribosomal protein L36 [K02919]
  I6G91_03895: 16S ribosomal RNA [K01977]
  I6G91_04420: 16S ribosomal RNA [K01977]
  I6G91_03890: 23S ribosomal RNA [K01980]
  I6G91_04415: 23S ribosomal RNA [K01980]
  rrf (I6G91_03885): 5S ribosomal RNA [K01985]
  rrf (I6G91_04410): 5S ribosomal RNA [K01985]

The pathway described above: Ribosome - Fannyhessea vaginae
KEGG pathway fvg03010
Class: Genetic Information Processing > Translation
